MapMan bin: Protein biosynthesis > ribosome biogenesis > large ribosomal subunit (LSU) > LSU proteome > component RPL9
Species: Zoysia japonica ssp. nagirizaki
Database: MapMan bin assignment (PLAZA 5.0)
Identifier: 17.1.2.1.8
Parent bin: Protein biosynthesis > ribosome biogenesis > large ribosomal subunit (LSU) > LSU proteome

Genes assigned to this bin (3):
- Zjn_sc00141.1.g00890.1.sm.mkhc
- Zjn_sc00152.1.g00110.1.sm.mkhc
- Zjn_sc00184.1.g00050.1.am.mkhc
